Organism: Lactuca sativa
Source: MapMan bin assignment (PLAZA 5.0)

Factor (4):
Lsat_1_v5_gn_3_99741, Lsat_1_v5_gn_5_100720, Lsat_1_v5_gn_2_89281, Lsat_1_v5_gn_8_63421

Factor (6):
Lsat_1_v5_gn_7_7460, Lsat_1_v5_gn_3_132520, Lsat_1_v5_gn_1_84121, Lsat_1_v5_gn_4_38961, Lsat_1_v5_gn_8_119540, Lsat_1_v5_gn_4_40140

MapMan bin: Vesicle trafficking > post-Golgi trafficking > coat protein recruiting > ARF-GTPase guanyl-nucleotide exchange
Identifier: 22.3.2.2
Parent bin: Vesicle trafficking > post-Golgi trafficking > coat protein recruiting
Child terms with annotated genes: Vesicle trafficking > post-Golgi trafficking > coat protein recruiting > ARF-GTPase guanyl-nucleotide exchange > ARF-GEF factor (GBF) (4); Vesicle trafficking > post-Golgi trafficking > coat protein recruiting > ARF-GTPase guanyl-nucleotide exchange > ARF-GEF factor (BIG) (6)
